# Arginine and proline metabolism - Luteitalea pratensis
KEGG pathway abac00330
Organism: Luteitalea pratensis (Prokaryotes > Bacteria > Acidobacteriota > Luteitalea)
Projected from a reference pathway through KEGG orthologs, so not all of it need apply to this organism.
Class: Metabolism > Amino acid metabolism

## Proline degradation, proline => glutamate (module M00970, complete in this genome)
(1) L-Proline => (S)-1-Pyrroline-5-carboxylate. L-Proline + Quinone <=> (S)-1-Pyrroline-5-carboxylate + Hydroquinone (R01253, EC 1.5.5.2). Catalysed by proline dehydrogenase: fadM_1 (LuPra_04332), fadM_2 (LuPra_05593).
(2) (S)-1-Pyrroline-5-carboxylate <=> L-Glutamate 5-semialdehyde. L-Glutamate 5-semialdehyde <=> (S)-1-Pyrroline-5-carboxylate + H2O (R03314). Non-enzymatic.
(3) L-Glutamate 5-semialdehyde => L-Glutamate. L-Glutamate 5-semialdehyde + NADP+ + H2O <=> L-Glutamate + NADPH + H+ (R13148, EC 1.2.1.88). Catalysed by 1-pyrroline-5-carboxylate dehydrogenase: rocA (LuPra_00353).

## Polyamine biosynthesis, arginine => agmatine => putrescine => spermidine (module M00133, partly present)
(1) L-Arginine => Agmatine. L-Arginine <=> Agmatine + CO2 (R00566, EC 4.1.1.19). Catalysed by arginine decarboxylase: speA (LuPra_03560).
(2) Agmatine => Putrescine. Reaction R01157. No gene is listed for this step.
(3) New starting compound: S-Adenosyl-L-methionine => S-Adenosylmethioninamine. S-Adenosyl-L-methionine + H+ <=> S-Adenosylmethioninamine + CO2 (R00178, EC 4.1.1.50). Catalysed by S-adenosylmethionine decarboxylase: speH (LuPra_01043).
(4) S-Adenosylmethioninamine + Putrescine => Spermidine. S-Adenosylmethioninamine + Putrescine <=> 5'-Methylthioadenosine + Spermidine (R01920, EC 2.5.1.16). Catalysed by spermidine synthase: speE_1 (LuPra_01039).

## Proline metabolism (module M00972, partly present)
(1) L-Ornithine <=> L-Glutamate 5-semialdehyde. Reaction R00667. No gene is listed for this step.
(2) L-Glutamate 5-semialdehyde <=> (S)-1-Pyrroline-5-carboxylate. L-Glutamate 5-semialdehyde <=> (S)-1-Pyrroline-5-carboxylate + H2O (R03314). Non-enzymatic.
(3) (S)-1-Pyrroline-5-carboxylate <=> L-Proline. L-Proline + NAD+ <=> (S)-1-Pyrroline-5-carboxylate + NADH + H+ (R01248, EC 1.5.1.2). Catalysed by pyrroline-5-carboxylate reductase: proC (LuPra_04687). Alternatively: L-Proline + NADP+ <=> (S)-1-Pyrroline-5-carboxylate + NADPH + H+ (R01251, EC 1.5.1.2). Catalysed by pyrroline-5-carboxylate reductase: proC.
(4) L-Proline => (S)-1-Pyrroline-5-carboxylate. Reaction R01253 (fadM_1, fadM_2), as in step 1 of module M00970.

## Further reactions
N-Acetylputrescine => N4-Acetylaminobutanal. N-Acetylputrescine + H2O + Oxygen <=> N4-Acetylaminobutanal + Ammonia + Hydrogen peroxide (R04025, EC 1.4.3.4). Catalysed by monoamine oxidase: LuPra_01665, puo (LuPra_06051).
L-Arginine => L-Ornithine. L-Arginine + H2O <=> L-Ornithine + Urea (R00551, EC 3.5.3.1). Catalysed by arginase: rocF_1 (LuPra_00015), rocF_2 (LuPra_03873).
4-Guanidinobutanamide => 4-Guanidinobutanoate. 4-Guanidinobutanamide + H2O <=> 4-Guanidinobutanoate + Ammonia (R03180, EC 3.5.1.4). Catalysed by amidase: gatA_2 (LuPra_00474), gatA_3 (LuPra_02158), gatA_6 (LuPra_04025).
Agmatine => N-Carbamoylputrescine. Agmatine + H2O <=> N-Carbamoylputrescine + Ammonia (R01416, EC 3.5.3.12). Catalysed by agmatine deiminase: aguA (LuPra_03110).
N-Carbamoylputrescine => Putrescine. N-Carbamoylputrescine + H2O <=> Putrescine + CO2 + Ammonia (R01152, EC 3.5.1.53). Catalysed by N-carbamoylputrescine amidase: ramA_1 (LuPra_01142), LuPra_03109.
Creatinine <=> Creatine. Creatinine + H2O <=> Creatine (R01884, EC 3.5.2.10). Catalysed by creatinine amidohydrolase: crnA_1 (LuPra_00584), crnA_2 (LuPra_01124), crnA_3 (LuPra_04594).
L-Glutamate 5-semialdehyde => L-Glutamate. L-Glutamate 5-semialdehyde + NAD+ + H2O <=> L-Glutamate + NADH + H+ (R00245, EC 1.2.1.88). Catalysed by 1-pyrroline-5-carboxylate dehydrogenase: rocA.
(S)-1-Pyrroline-5-carboxylate => L-Glutamate. (S)-1-Pyrroline-5-carboxylate + NAD+ + 2 H2O <=> L-Glutamate + NADH + H+ (R00707, EC 1.2.1.88). Catalysed by 1-pyrroline-5-carboxylate dehydrogenase: rocA.
L-1-Pyrroline-3-hydroxy-5-carboxylate => Hydroxyproline. Hydroxyproline + NAD+ <=> L-1-Pyrroline-3-hydroxy-5-carboxylate + NADH + H+ (R03291, EC 1.5.1.2). Catalysed by pyrroline-5-carboxylate reductase: proC.
L-1-Pyrroline-3-hydroxy-5-carboxylate => Hydroxyproline. Hydroxyproline + NADP+ <=> L-1-Pyrroline-3-hydroxy-5-carboxylate + NADPH + H+ (R03293, EC 1.5.1.2). Catalysed by pyrroline-5-carboxylate reductase: proC.
L-4-Hydroxyglutamate semialdehyde => L-erythro-4-Hydroxyglutamate. L-erythro-4-Hydroxyglutamate + NADH + H+ <=> L-4-Hydroxyglutamate semialdehyde + NAD+ + H2O (R05051, EC 1.2.1.88). Catalysed by 1-pyrroline-5-carboxylate dehydrogenase: rocA.
L-erythro-4-Hydroxyglutamate => (4R)-4-Hydroxy-2-oxoglutarate. L-erythro-4-Hydroxyglutamate + 2-Oxoglutarate <=> (4R)-4-Hydroxy-2-oxoglutarate + L-Glutamate (R05052, EC 2.6.1.1). Catalysed by aspartate aminotransferase: LuPra_03702.
(4R)-4-Hydroxy-2-oxoglutarate => Glyoxylate + Pyruvate. (4R)-4-Hydroxy-2-oxoglutarate <=> Pyruvate + Glyoxylate (R00471, EC 4.1.3.16). Catalysed by 4-hydroxy-2-oxoglutarate aldolase: dapA_3 (LuPra_06084).
L-1-Pyrroline-3-hydroxy-5-carboxylate => L-erythro-4-Hydroxyglutamate. L-1-Pyrroline-3-hydroxy-5-carboxylate + NAD+ + 2 H2O <=> L-erythro-4-Hydroxyglutamate + NADH + H+ (R04444, EC 1.2.1.88). Catalysed by 1-pyrroline-5-carboxylate dehydrogenase: rocA.
L-1-Pyrroline-3-hydroxy-5-carboxylate => L-erythro-4-Hydroxyglutamate. L-1-Pyrroline-3-hydroxy-5-carboxylate + NADP+ + 2 H2O <=> L-erythro-4-Hydroxyglutamate + NADPH + H+ (R04445, EC 1.2.1.88). Catalysed by 1-pyrroline-5-carboxylate dehydrogenase: rocA.
Peptide => L-Proline. Peptide + H2O <=> L-Proline + Peptide (R00135, EC 3.4.11.5). Catalysed by proline iminopeptidase: pip_1 (LuPra_00920), pip_2 (LuPra_02529).

## Other genes on the map
LuPra_00394: hypothetical protein [K28013; EC 4.3.1.12]

## Modules complete in this genome
Proline degradation, proline => glutamate (M00970)
